Organism: Rattus norvegicus (translated from human by orthology)

Regulation collected from pathway and interaction resources:
- A0A0G2JSI8 regulates transcription of [this gene product] [HTRIdb; PMID 20610535]
- Binding partners, no direction known: A6I5C4 [DOMINO, SPIKE; PMID 17474147]; Abl1 [DOMINO, SPIKE; PMID 17474147]; Crk [DOMINO, SPIKE; PMID 17474147]; Fyn [DOMINO, SPIKE; PMID 17474147]; Grb2 [DOMINO, SPIKE; PMID 17474147]; Nck1 [DOMINO, SPIKE; PMID 17474147]; Plcg1 [DOMINO, InnateDB, SPIKE; PMID 17474147]; Src [DOMINO, SPIKE; PMID 17474147]

Target: Mepe
Identifier: A0A4X0WLY2